Organism: Mus musculus (translated from human by orthology)

Regulation collected from pathway and interaction resources:
- Signalling regulators without a cited paper, each activates [this gene product]: Nfia, Nfic, Nfix, Ssb [Wang]
- Foxp3 (Forkhead box protein P3) regulates transcription of [this gene product] [HTRIdb; PMID 20554955]
- Transcription factors without a cited paper, each regulates transcription of [this gene product]: E2f1 [PAZAR, RegNetwork, TRED, DoRothEA confidence A]
- Binding partners, no direction known: Pfdn2 [HINT, IntAct; PMID 33961781, 25036637]; Polr2e [HINT, Wang; PMID 33335104, 33558764, 33558766, 33674783, 33961781, 34675218, 35271311, 37165065]; Polr2f [HINT, Wang; PMID 26496610, 33335104, 33558764, 33558766, 33674783, 33961781, 34675218, 35271311, 37165065]; Polr2h [HINT, Wang; PMID 33335104, 33558764, 33558766, 33674783, 34675218, 35271311, 37165065]; Polr2l [HINT, Wang; PMID 33961781, 35271311]; Polr3b [HINT, Wang; PMID 33335104, 33558764, 33558766, 33674783, 34675218, 35271311, 37165065]; Polr3d [HINT, Wang; PMID 33558764, 33961781, 35271311]; Polr3e [HINT, HPRD, Wang; PMID 26496610, 33961781, 35271311, 12391170]; Polr3f [HINT, Wang; PMID 33558764, 33558766, 33674783, 34675218, 35271311, 37165065]; Polr3g [HINT, InnateDB; PMID 33558764, 33558766, 33674783, 34675218, 35271311, 37165065, 19631370]; Polr3h [HINT, Wang; PMID 33335104, 33558764, 33558766, 33674783, 33961781, 34675218, 35271311, 37165065]; Rpap3 [HINT, Lit-BM-17; PMID 33961781, 17643375, 25036637]

Target: Polr3a
Identifier: B2RXC6